Protein biosynthesis > translation elongation > eEF5 poly-P/G elongation factor activity > poly-P/G elongation factor (eEF5/eIF5A)
Medicago truncatula, MapMan bin assignment (PLAZA 5.0)

Identifier: 17.5.3.1
Parent bin: Protein biosynthesis > translation elongation > eEF5 poly-P/G elongation factor activity

Genes assigned to this bin (6):
- Medtr3g437680
- Medtr4g109130
- Medtr4g112440
- Medtr4g130907
- Medtr4g130917
- Medtr5g042990
